ADIPOR2
Organism: Bos taurus

Ligands in cell-cell communication lists:
1. ADID: listed by ConnectomeDB2025; inferred from the human pair; PMID 12802337